Prephenate biosynthesis in Cytobacillus oceanisediminis

Class: Metabolic intermediate biosynthesis. Proteins placed by automatic annotation (unreviewed entries).

Sub-pathway: prephenate from chorismate
Step 1 of 1: chorismate mutase (EC 5.4.99.5). Genes: IQ19_01547 (A0A562K113)
  chorismate = prephenate [RHEA:13897]
